Organism: Blyttiomyces helicus. Proteins placed by automatic annotation (unreviewed entries).

Sub-pathway: IMP from hypoxanthine
Step 1 of 1: hypoxanthine phosphoribosyltransferase (EC 2.4.2.8). Genes: BDK51DRAFT_35560 (A0A4P9WFI9)
  IMP + diphosphate = hypoxanthine + 5-phospho-alpha-D-ribose 1-diphosphate [RHEA:17973]

Not placed at a step:
Other members. Genes: BDK51DRAFT_15600 (A0A4P9WLG3)

Pathway: IMP biosynthesis via salvage pathway (purine metabolism) in Blyttiomyces helicus.
